L-cysteine biosynthesis in Photorhabdus luminescens

Class: Amino-acid biosynthesis. Proteins placed by automatic annotation (unreviewed entries).

Sub-pathway: L-cysteine from L-serine
Step 1 of 2: serine O-acetyltransferase (EC 2.3.1.30). Genes: SAMN02982990_03223 (A0A1G5R5J8)
  L-serine + acetyl-CoA = O-acetyl-L-serine + CoA [RHEA:24560]
Step 2 of 2: cysteine synthase (EC 2.5.1.47). Genes: SAMN02982990_03005 (A0A1G5R3C3), SAMN02982990_03009 (A0A1G5R3T8)
  O-acetyl-L-serine + hydrogen sulfide = L-cysteine + acetate [RHEA:14829]
